Chorismate biosynthesis in Rhizobium metallidurans

Class: Metabolic intermediate biosynthesis. Proteins placed by automatic annotation (unreviewed entries).

Sub-pathway: chorismate from D-erythrose 4-phosphate and phosphoenolpyruvate
Step 2 of 7: 3-dehydroquinate synthase (EC 4.2.3.4). Genes: aroB (GGQ67_003893, A0A7W6CS99)
  7-phospho-2-dehydro-3-deoxy-D-arabino-heptonate = 3-dehydroquinate + phosphate [RHEA:21968]
Step 3 of 7: 3-dehydroquinate dehydratase (EC 4.2.1.10). Genes: aroQ (GGQ67_001743, A0A7W6GAU5)
  3-dehydroquinate = 3-dehydroshikimate + H2O [RHEA:21096]
Step 4 of 7: shikimate dehydrogenase (NADP(+)) (EC 1.1.1.25). Genes: aroE (GGQ67_002096, A0A7W6CQQ0)
  shikimate + NADP(+) = 3-dehydroshikimate + NADPH + H(+) [RHEA:17737]
Step 5 of 7: shikimate kinase (EC 2.7.1.71). Genes: aroK (GGQ67_003892, A0A7W6GCK7)
  shikimate + ATP = 3-phosphoshikimate + ADP + H(+) [RHEA:13121]
Step 6 of 7: 3-phosphoshikimate 1-carboxyvinyltransferase (EC 2.5.1.19). Genes: aroA (GGQ67_004149, A0A7W6GCT6)
  3-phosphoshikimate + phosphoenolpyruvate = 5-O-(1-carboxyvinyl)-3-phosphoshikimate + phosphate [RHEA:21256]
Step 7 of 7: chorismate synthase (EC 4.2.3.5). Genes: aroC (GGQ67_004348, A0A7W6CT57)
  5-O-(1-carboxyvinyl)-3-phosphoshikimate = chorismate + phosphate [RHEA:21020]
